# Protein translocation > nucleus > nucleocytoplasmic transport > nuclear pore complex (NPC) > central subcomplex > nucleoporin (NUP35)

Organism: Coffea canephora
Source: MapMan bin assignment (PLAZA 5.0)

Genes assigned to this bin (1):
- Cc04_g02700

Identifier: 23.5.1.1.6.5
Parent bin: Protein translocation > nucleus > nucleocytoplasmic transport > nuclear pore complex (NPC) > central subcomplex
